A KEGG organism pathway
Organism: Ostrea edulis (European flat oyster) (Eukaryotes > Animals > other Protostomes > Mollusks)
Derived from the reference map by orthology, which does not show that the pathway is active here.

## Interactions and regulation (reference wiring, genes placed by orthology)
* Key: -> activation, -| inhibition, => induced expression, =| repressed expression, --- binding, -+- dissociation, ..> indirect effect, -/- lost interaction, ... state change.
* 125682496 [CTNNB1] is linked to 125657971 [CTNNA] and 125681976 [ARHGAP10] (relation type not given)
* 125681976 [ARHGAP10] -> 125663589 [ACTB_G1] group (125663589 [ACTB_G1], 125663591 [ACTB_G1], 125669554 [ACTB_G1], 125669555 [ACTB_G1], 125669556 [ACTB_G1], 125669557 [ACTB_G1], 125669558 [ACTB_G1], 125669559 [ACTB_G1], 125669568 [ACTB_G1], 125669569 [ACTB_G1], 125672087 [ACTB_G1], 125672088 [ACTB_G1], 125678595 [ACTB_G1], 125680777 [ACTB_G1], 125680778 [ACTB_G1], 125683093 [ACTB_G1], 125683094 [ACTB_G1], 130046417 [ACTB_G1], 130046474 [ACTB_G1], 130046570 [ACTB_G1], 130046860 [ACTB_G1])
* 125681029 [CBL] ubiquitinates 125653452 [MET]/125654125 [MET]
* 125661566 [SRC]/125669516 [SRC] -> 125672961 [CTTN]; 125670532 [PTK2]
* 125672961 [CTTN] -> 125682171 [DNM1_3]
* 125665607 [ITGB1] -> 125681998 [ILK]
* 125681998 [ILK] phosphorylates 125669845 [PXN]
* 125669845 [PXN] -> 125663589 [ACTB_G1] group
* 125669491 [PIK3R1_2_3]/125662937 [PIK3CA_B_D]/125680981 [PIK3CA_B_D] -> 125649075 [CDC42] group (125649075 [CDC42], 125650046 [CDC42], 125650168 [CDC42], 125650685 [CDC42], 125650908 [CDC42], 125651039 [CDC42], 125651649 [CDC42], 125652292 [CDC42], 125652553 [CDC42], 125652760 [CDC42], 125678228 [CDC42])
* 125646137 [CRK] -> 125654289 [DOCK1]/125660039 [DOCK1]
* 125654289 [DOCK1]/125660039 [DOCK1] -> 125651278 [RAC1] group (125651278 [RAC1], 125651780 [RAC1], 125652368 [RAC1], 125658009 [RAC1], 125675700 [RAC1], 125683492 [RAC1])
* 125683712 [ELMO1] -> 125654289 [DOCK1]/125660039 [DOCK1]
* 125650218 [ACTR2] group (125650218 [ACTR2], 125679364 [ACTR3], 125680889 [ARPC5], 125653351 [ARPC4], 125664046 [ARPC3], 125667969 [ARPC1A_B], 125666662 [ARPC2]) -> 125663589 [ACTB_G1] group
* 125645822 [RHOA] group (125645822 [RHOA], 125653897 [RHOA], 125670929 [RHOA], 130046899 [RHOA]) -> 125663589 [ACTB_G1] group
* 125683371 [VCL] -> 125663589 [ACTB_G1] group

## Genes
* 125682496: catenin beta-like isoform X1 [K02105]
* 125657971: catenin alpha-2-like isoform X1 [K05691]
* 125681976: rho GTPase-activating protein 26-like isoform X1 [K13736]
* 125653452: hepatocyte growth factor receptor-like isoform X1 [K05099; EC 2.7.10.1]
* 125654125: hepatocyte growth factor receptor-like isoform X1 [K05099; EC 2.7.10.1]
* 125669491: phosphatidylinositol 3-kinase regulatory subunit alpha-like isoform X1 [K02649]
* 125662937: phosphatidylinositol 4,5-bisphosphate 3-kinase catalytic subunit delta isoform-like [K00922; EC 2.7.1.153]
* 125680981: phosphatidylinositol 4,5-bisphosphate 3-kinase catalytic subunit alpha isoform-like isoform X2 [K00922; EC 2.7.1.153]
* 125646137: adapter molecule Crk-like [K04438]
* 125654289: dedicator of cytokinesis protein 3-like isoform X1 [K13708]
* 125660039: dedicator of cytokinesis protein 1-like isoform X1 [K13708]
* 125649075: uncharacterized protein LOC125649075 [K04393]
* 125650046: uncharacterized protein LOC125650046 [K04393]
* 125650168: cell division control protein 42 homolog [K04393]
* 125650685: uncharacterized protein LOC125650685 [K04393]
* 125650908: cdc42 homolog [K04393]
* 125651039: cdc42 homolog [K04393]
* 125651649: cdc42 homolog [K04393]
* 125652292: cdc42 homolog [K04393]
* 125652553: cdc42 homolog [K04393]
* 125652760: cdc42 homolog [K04393]
* 125678228: cdc42 homolog [K04393]
* 125651278: uncharacterized protein LOC125651278 [K04392]
* 125651780: rho-related protein racL-like [K04392]
* 125652368: rho-related protein racL-like [K04392]
* 125658009: ras-related C3 botulinum toxin substrate 2-like isoform X1 [K04392]
* 125675700: ras-related protein Rac1-like [K04392]
* 125683492: ras-related protein ced-10-like isoform X1 [K04392]
* 125650218: actin-related protein 2-A [K17260]
* 125679364: actin-related protein 3-A isoform X1 [K18584]
* 125667969: actin-related protein 2/3 complex subunit 1A-like isoform X2 [K05757]
* 125666662: actin-related protein 2/3 complex subunit 2-like [K05758]
* 125664046: actin-related protein 2/3 complex subunit 3-like [K05756]
* 125653351: actin-related protein 2/3 complex subunit 4 [K05755]
* 125680889: actin-related protein 2/3 complex subunit 5-C-like isoform X2 [K05754]
* 125663589: actin-1-like isoform X1 [K05692]
* 125663591: uncharacterized protein LOC125663591 isoform X1 [K05692]
* 125669554: actin-like isoform X1 [K05692]
* 125669555: actin-like isoform X1 [K05692]
* 125669556: actin, cytoplasmic 1 [K05692]
* 125669557: actin [K05692]
* 125669558: actin, cytoplasmic-like [K05692]
* 125669559: actin-like [K05692]
* 125669568: actin, cytoplasmic 1-like isoform X1 [K05692]
* 125669569: actin [K05692]
* 125672087: actin-5-like isoform X1 [K05692]
* 125672088: actin, cytoplasmic-like [K05692]
* 125678595: actin, adductor muscle [K05692]
* 125680777: actin-5-like [K05692]
* 125680778: actin, cytoplasmic-like [K05692]
* 125683093: actin-5-like [K05692]
* 125683094: actin-1-like [K05692]
* 130046417: actin, cytoplasmic-like [K05692]
* 130046474: actin-2-like [K05692]
* 130046570: actin-1-like isoform X1 [K05692]
* 130046860: actin-5-like [K05692]
* 125649337: septin-2-like isoform X1 [K16942]
* 125679138: septin-11-like isoform X1 [K16939]
* 125681029: E3 ubiquitin-protein ligase CBL isoform X1 [K04707; EC 2.3.2.27]
* 125650485: SHC-transforming protein 1-like isoform X1 [K06279]
* 125682171: dynamin-1-like isoform X1 [K01528; EC 3.6.5.5]
* 125645489: clathrin light chain A-like [K04644]
* 125655893: clathrin heavy chain 1 isoform X1 [K04646]
* 125657077: caveolin-3-like [K06278]
* 125674953: caveolin-1-like isoform X1 [K06278]
* 125662188: caveolin-2-like [K12958]
* 125653101: caveolin-1-like [K12959]
* 125653103: caveolin-1-like [K12959]
* 125653104: caveolin-1-like [K12959]
* 125654765: caveolin-1-like [K12959]
* 125657252: caveolin-1-like [K12959]
* 125673580: caveolin-1-like [K12959]
* 125674923: caveolin-3-like [K12959]
* 125675823: caveolin-3-like [K12959]
* 125672961: LOW QUALITY PROTEIN: src substrate cortactin-like [K06106]
* 125661566: tyrosine-protein kinase Yes-like isoform X1 [K05704; EC 2.7.10.2]
* 125669516: tyrosine-protein kinase SRK2 isoform X1 [K05704; EC 2.7.10.2]
* 125670532: focal adhesion kinase 1-like isoform X1 [K05725; EC 2.7.10.2]
* 125669845: leupaxin-like isoform X1 [K05760]
* 125665607: integrin beta-1-B-like isoform X1 [K05719]
* 125681998: integrin-linked protein kinase-like isoform X1 [K06272; EC 2.7.11.1]
* 125683712: engulfment and cell motility protein 1-like isoform X2 [K12366]
* 125645822: transforming protein RhoA-like [K04513]
* 125653897: ras-like GTP-binding protein RHO [K04513]
* 125670929: ras-like GTP-binding protein Rho1 [K04513]
* 130046899: ras-like GTP-binding protein Rho1 [K04513]
* 125683371: vinculin-like isoform X1 [K05700]

The pathway described above: Bacterial invasion of epithelial cells - Ostrea edulis (European flat oyster)
KEGG pathway oed05100
Class: Human Diseases > Infectious disease: bacterial
